# Virion - Adenovirus - Petaurus breviceps papuanus (sugar glider)
KEGG pathway pbrv03267
Organism: Petaurus breviceps papuanus (sugar glider) (Eukaryotes > Animals > Mammals > other Metatheria)
Derived from the reference map by orthology, which does not show that the pathway is active here.
Class: Genetic Information Processing > Information processing in viruses

Genes:
138151226: membrane cofactor protein [K04007]
CD80 (138147458): CD80 antigen [K05412]
CD86 (138154664): CD86 antigen [K05413]
CXADR (138151425): coxsackievirus and adenovirus receptor [K06788]
